# Fatty acid elongation - Numenius arquata (Eurasian curlew)
KEGG pathway narq00062
Organism: Numenius arquata (Eurasian curlew) (Eukaryotes > Animals > Birds > other Neoaves)
Genes are placed on KEGG's reference pathway by orthology. The organism may not use every step.
Only part of this genome's gene assignments is listed here.
Class: Metabolism > Lipid metabolism

[Fatty acid elongation in mitochondria (module M00085, complete in this genome)]
Step 1: Acyl-CoA + Acetyl-CoA => 3-Oxoacyl-CoA. Acyl-CoA + Acetyl-CoA <=> CoA + 3-Oxoacyl-CoA (R00391, EC 2.3.1.16). Catalysed by acetyl-CoA acyltransferase: HADHB (141468796).
Step 2: 3-Oxoacyl-CoA <=> (3S)-3-Hydroxyacyl-CoA. (3S)-3-Hydroxyacyl-CoA + NAD+ <=> 3-Oxoacyl-CoA + NADH + H+ (R01778, EC 1.1.1.211, 1.1.1.35). Catalysed by 3-hydroxyacyl-CoA dehydrogenase: HADH (141464494); enoyl-CoA hydratase / long-chain 3-hydroxyacyl-CoA dehydrogenase: HADHA (141468793).
Step 3: (3S)-3-Hydroxyacyl-CoA <=> trans-2,3-Dehydroacyl-CoA. (3S)-3-Hydroxyacyl-CoA <=> trans-2,3-Dehydroacyl-CoA + H2O (R02685, EC 4.2.1.17). Catalysed by enoyl-CoA hydratase: ECHS1 (141469275); enoyl-CoA hydratase / long-chain 3-hydroxyacyl-CoA dehydrogenase: HADHA.
Step 4: trans-2,3-Dehydroacyl-CoA => Acyl-CoA. Acyl-CoA + NADP+ <=> trans-2,3-Dehydroacyl-CoA + NADPH + H+ (R07162, EC 1.3.1.38). Catalysed by mitochondrial enoyl-[acyl-carrier protein] reductase / trans-2-enoyl-CoA reductase: MECR (141474240).
Step 5: From the substrate of step 1: Butanoyl-CoA + Acetyl-CoA => 3-Oxohexanoyl-CoA. Acetyl-CoA + Butanoyl-CoA <=> CoA + 3-Oxohexanoyl-CoA (R01177, EC 2.3.1.16). Catalysed by acetyl-CoA acyltransferase: HADHB.
Step 6: 3-Oxohexanoyl-CoA <=> (S)-Hydroxyhexanoyl-CoA. (S)-Hydroxyhexanoyl-CoA + NAD+ <=> 3-Oxohexanoyl-CoA + NADH + H+ (R04748, EC 1.1.1.211, 1.1.1.35). Catalysed by 3-hydroxyacyl-CoA dehydrogenase: HADH; enoyl-CoA hydratase / long-chain 3-hydroxyacyl-CoA dehydrogenase: HADHA.
Step 7: (S)-Hydroxyhexanoyl-CoA <=> trans-Hex-2-enoyl-CoA. (S)-Hydroxyhexanoyl-CoA <=> trans-Hex-2-enoyl-CoA + H2O (R04749, EC 4.2.1.17). Catalysed by enoyl-CoA hydratase: ECHS1; enoyl-CoA hydratase / long-chain 3-hydroxyacyl-CoA dehydrogenase: HADHA.
Step 8: trans-Hex-2-enoyl-CoA => Hexanoyl-CoA. trans-Hex-2-enoyl-CoA + NADPH + H+ <=> Hexanoyl-CoA + NADP+ (R06985, EC 1.3.1.38). Catalysed by mitochondrial enoyl-[acyl-carrier protein] reductase / trans-2-enoyl-CoA reductase: MECR.
Step 9: Hexanoyl-CoA + Acetyl-CoA => 3-Oxooctanoyl-CoA. Hexanoyl-CoA + Acetyl-CoA <=> CoA + 3-Oxooctanoyl-CoA (R04747, EC 2.3.1.16). Catalysed by acetyl-CoA acyltransferase: HADHB.
Step 10: 3-Oxooctanoyl-CoA <=> (S)-3-Hydroxyoctanoyl-CoA. (S)-3-Hydroxyoctanoyl-CoA + NAD+ <=> 3-Oxooctanoyl-CoA + NADH + H+ (R04745, EC 1.1.1.211, 1.1.1.35). Catalysed by 3-hydroxyacyl-CoA dehydrogenase: HADH; enoyl-CoA hydratase / long-chain 3-hydroxyacyl-CoA dehydrogenase: HADHA.
Step 11: (S)-3-Hydroxyoctanoyl-CoA <=> trans-Oct-2-enoyl-CoA. (S)-3-Hydroxyoctanoyl-CoA <=> trans-Oct-2-enoyl-CoA + H2O (R04746, EC 4.2.1.17). Catalysed by enoyl-CoA hydratase: ECHS1; enoyl-CoA hydratase / long-chain 3-hydroxyacyl-CoA dehydrogenase: HADHA.
Step 12: trans-Oct-2-enoyl-CoA => Octanoyl-CoA. Octanoyl-CoA + NADP+ <=> trans-Oct-2-enoyl-CoA + NADPH + H+ (R03776, EC 1.3.1.38). Catalysed by mitochondrial enoyl-[acyl-carrier protein] reductase / trans-2-enoyl-CoA reductase: MECR.
Step 13: Octanoyl-CoA + Acetyl-CoA => 3-Oxodecanoyl-CoA. Octanoyl-CoA + Acetyl-CoA <=> CoA + 3-Oxodecanoyl-CoA (R03778, EC 2.3.1.16). Catalysed by acetyl-CoA acyltransferase: HADHB.
Step 14: 3-Oxodecanoyl-CoA <=> (S)-Hydroxydecanoyl-CoA. (S)-Hydroxydecanoyl-CoA + NAD+ <=> 3-Oxodecanoyl-CoA + NADH + H+ (R04743, EC 1.1.1.211, 1.1.1.35). Catalysed by 3-hydroxyacyl-CoA dehydrogenase: HADH; enoyl-CoA hydratase / long-chain 3-hydroxyacyl-CoA dehydrogenase: HADHA.
Step 15: (S)-Hydroxydecanoyl-CoA <=> trans-Dec-2-enoyl-CoA. (S)-Hydroxydecanoyl-CoA <=> trans-Dec-2-enoyl-CoA + H2O (R04744, EC 4.2.1.17). Catalysed by enoyl-CoA hydratase: ECHS1; enoyl-CoA hydratase / long-chain 3-hydroxyacyl-CoA dehydrogenase: HADHA.
Step 16: trans-Dec-2-enoyl-CoA => Decanoyl-CoA. Decanoyl-CoA + NADP+ <=> trans-Dec-2-enoyl-CoA + NADPH + H+ (R04753, EC 1.3.1.38). Catalysed by mitochondrial enoyl-[acyl-carrier protein] reductase / trans-2-enoyl-CoA reductase: MECR.
Step 17: Decanoyl-CoA + Acetyl-CoA => 3-Oxododecanoyl-CoA. Decanoyl-CoA + Acetyl-CoA <=> CoA + 3-Oxododecanoyl-CoA (R04742, EC 2.3.1.16). Catalysed by acetyl-CoA acyltransferase: HADHB.
Step 18: 3-Oxododecanoyl-CoA <=> (S)-3-Hydroxydodecanoyl-CoA. (S)-3-Hydroxydodecanoyl-CoA + NAD+ <=> 3-Oxododecanoyl-CoA + NADH + H+ (R04741, EC 1.1.1.211, 1.1.1.35). Catalysed by 3-hydroxyacyl-CoA dehydrogenase: HADH; enoyl-CoA hydratase / long-chain 3-hydroxyacyl-CoA dehydrogenase: HADHA.
Step 19: (S)-3-Hydroxydodecanoyl-CoA <=> 2-trans-Dodecenoyl-CoA. (S)-3-Hydroxydodecanoyl-CoA <=> 2-trans-Dodecenoyl-CoA + H2O (R04170, EC 4.2.1.17). Catalysed by enoyl-CoA hydratase: ECHS1; enoyl-CoA hydratase / long-chain 3-hydroxyacyl-CoA dehydrogenase: HADHA.
Step 20: 2-trans-Dodecenoyl-CoA => Lauroyl-CoA. Lauroyl-CoA + NADP+ <=> 2-trans-Dodecenoyl-CoA + NADPH + H+ (R03856, EC 1.3.1.38). Catalysed by mitochondrial enoyl-[acyl-carrier protein] reductase / trans-2-enoyl-CoA reductase: MECR.
Step 21: Lauroyl-CoA + Acetyl-CoA => 3-Oxotetradecanoyl-CoA. Lauroyl-CoA + Acetyl-CoA <=> CoA + 3-Oxotetradecanoyl-CoA (R03858, EC 2.3.1.16). Catalysed by acetyl-CoA acyltransferase: HADHB.
Step 22: 3-Oxotetradecanoyl-CoA <=> (S)-3-Hydroxytetradecanoyl-CoA. (S)-3-Hydroxytetradecanoyl-CoA + NAD+ <=> 3-Oxotetradecanoyl-CoA + NADH (R04739, EC 1.1.1.211, 1.1.1.35). Catalysed by 3-hydroxyacyl-CoA dehydrogenase: HADH; enoyl-CoA hydratase / long-chain 3-hydroxyacyl-CoA dehydrogenase: HADHA.
Step 23: (S)-3-Hydroxytetradecanoyl-CoA <=> trans-Tetradec-2-enoyl-CoA. (S)-3-Hydroxytetradecanoyl-CoA <=> trans-Tetradec-2-enoyl-CoA + H2O (R04740, EC 4.2.1.17). Catalysed by enoyl-CoA hydratase: ECHS1; enoyl-CoA hydratase / long-chain 3-hydroxyacyl-CoA dehydrogenase: HADHA.
Step 24: trans-Tetradec-2-enoyl-CoA => Tetradecanoyl-CoA. Tetradecanoyl-CoA + NADP+ <=> trans-Tetradec-2-enoyl-CoA + NADPH + H+ (R03989, EC 1.3.1.38). Catalysed by mitochondrial enoyl-[acyl-carrier protein] reductase / trans-2-enoyl-CoA reductase: MECR.
Step 25: Tetradecanoyl-CoA + Acetyl-CoA => 3-Oxopalmitoyl-CoA. Tetradecanoyl-CoA + Acetyl-CoA <=> CoA + 3-Oxopalmitoyl-CoA (R03991, EC 2.3.1.16). Catalysed by acetyl-CoA acyltransferase: HADHB.
Step 26: 3-Oxopalmitoyl-CoA <=> (S)-3-Hydroxyhexadecanoyl-CoA. (S)-3-Hydroxyhexadecanoyl-CoA + NAD+ <=> 3-Oxopalmitoyl-CoA + NADH + H+ (R04737, EC 1.1.1.211, 1.1.1.35). Catalysed by 3-hydroxyacyl-CoA dehydrogenase: HADH; enoyl-CoA hydratase / long-chain 3-hydroxyacyl-CoA dehydrogenase: HADHA.
Step 27: (S)-3-Hydroxyhexadecanoyl-CoA <=> trans-Hexadec-2-enoyl-CoA. (S)-3-Hydroxyhexadecanoyl-CoA <=> trans-Hexadec-2-enoyl-CoA + H2O (R04738, EC 4.2.1.17). Catalysed by enoyl-CoA hydratase: ECHS1; enoyl-CoA hydratase / long-chain 3-hydroxyacyl-CoA dehydrogenase: HADHA.
Step 28: trans-Hexadec-2-enoyl-CoA => Palmitoyl-CoA. Palmitoyl-CoA + NADP+ <=> trans-Hexadec-2-enoyl-CoA + NADPH + H+ (R01278, EC 1.3.1.38). Catalysed by mitochondrial enoyl-[acyl-carrier protein] reductase / trans-2-enoyl-CoA reductase: MECR.

[Further reactions]
  Palmitoyl-CoA => Hexadecanoic acid. Palmitoyl-CoA + H2O <=> CoA + Hexadecanoic acid (R01274, EC 3.1.2.2, 3.1.2.22). Catalysed by palmitoyl-protein thioesterase: PPT1 (141474241); acyl-coenzyme A thioesterase 7: ACOT7 (141473922).
  Malonyl-CoA + Very-long-chain acyl-CoA => Very-long-chain 3-oxoacyl-CoA. Very-long-chain acyl-CoA + Malonyl-CoA <=> Very-long-chain 3-oxoacyl-CoA + CO2 + CoA (R10825, EC 2.3.1.199). Catalysed by elongation of very long chain fatty acids protein 6: ELOVL6 (141464645); elongation of very long chain fatty acids protein 5: ELOVL5 (141468265); elongation of very long chain fatty acids protein 4: ELOVL4 (141466757), 141468920; elongation of very long chain fatty acids protein 7: ELOVL7 (141477117).
  Very-long-chain 3-oxoacyl-CoA => Very-long-chain (3R)-3-hydroxyacyl-CoA. Very-long-chain (3R)-3-hydroxyacyl-CoA + NADP+ <=> Very-long-chain 3-oxoacyl-CoA + NADPH + H+ (R10826, EC 1.1.1.330). Catalysed by 17beta-estradiol 17-dehydrogenase / very-long-chain 3-oxoacyl-CoA reductase: HSD17B12 (141465930).
  Very-long-chain (3R)-3-hydroxyacyl-CoA => Very-long-chain trans-2,3-dehydroacyl-CoA. Very-long-chain (3R)-3-hydroxyacyl-CoA <=> Very-long-chain trans-2,3-dehydroacyl-CoA + H2O (R10827, EC 4.2.1.134). Catalysed by very-long-chain (3R)-3-hydroxyacyl-CoA dehydratase: HACD2 (141463330), HACD3 (141470452), HACD1 (141471288), HACD4 (141477311).
  Very-long-chain trans-2,3-dehydroacyl-CoA => Long-chain acyl-CoA. Very-long-chain acyl-CoA + NADP+ <=> Very-long-chain trans-2,3-dehydroacyl-CoA + NADPH + H+ (R10828, EC 1.3.1.93). Catalysed by very-long-chain enoyl-CoA reductase: 141467165, TECR (141478218).
  Long-chain acyl-CoA => Long-chain fatty acid. Long-chain acyl-CoA + H2O <=> Long-chain fatty acid + CoA (R09450, EC 3.1.2.2). Catalysed by acyl-coenzyme A thioesterase THEM4: 141476028; acyl-coenzyme A thioesterase 7: ACOT7; acyl-coenzyme A thioesterase MBLAC2: MBLAC2 (141477552).

[Modules complete in this genome]
  Fatty acid elongation in endoplasmic reticulum (M00415)
  Fatty acid elongation in mitochondria (M00085)
